EMBL GEMs Geotoga petraea WG14: Alanine and Aspartate Metabolism
Organism: Geotoga petraea WG14
5 reactions and 7 genes.
The model file names no subsystems; reactions are grouped by the subsystem or pathway that their identifiers have in BiGG, VMH, KEGG or MetaCyc, so a group may be only a fragment of its pathway.

reaction | equation | compartment | EC | gene rule | PMID
Alanine racemase | L-Alanine ⇌ D-Alanine | cytosol | 5.1.1.1 | WP_091402436.1 or WP_091402982.1 | -
L-alanine transaminase | 2-Oxoglutarate + L-Alanine ⇌ L-Glutamate + Pyruvate | cytosol | 2.6.1.2 | WP_091401849.1 or WP_091402146.1 | -
Aspartate transaminase | 2-Oxoglutarate + L-Aspartate ⇌ L-Glutamate + Oxaloacetate | cytosol | 2.6.1.1 | WP_091402146.1 or WP_091402288.1 | -
E L-alanine-alpha-keto acid aminotransferase | L-Alanine + Oxaloacetate ⇌ L-Aspartate + Pyruvate | cytosol | 2.6.1.12 | WP_091403711.1 | -
L-asparaginase | L-Asparagine + H2O → L-Aspartate + Ammonium | cytosol | 3.5.1.38 | WP_091402123.1 | -